MapMan bin: Protein homeostasis > proteolysis > threonine-type peptidase activities > T3-class gamma-glutamyl transpeptidase (GGT)
Species: Hordeum vulgare
Database: MapMan bin assignment (PLAZA 5.0)
Identifier: 19.4.4.1
Parent bin: Protein homeostasis > proteolysis > threonine-type peptidase activities

Genes assigned to this bin (2):
- Horvu_MOREX_2H01G478200
- Horvu_MOREX_3H01G081700
